A KEGG organism pathway
Organism: Phormidium sp. PBR-2020 (Prokaryotes > Bacteria > Cyanobacteriota > Phormidium)
Derived from the reference map by orthology, which does not show that the pathway is active here.

[Reaction sequence 1]
Step 1: D-Fructose 6-phosphate => D-Glucosamine 6-phosphate. L-Glutamine + D-Fructose 6-phosphate <=> L-Glutamate + D-Glucosamine 6-phosphate (R00768, EC 2.6.1.16). Catalysed by glutamine---fructose-6-phosphate transaminase (isomerizing): glmS (JWS08_15805).
Step 2: D-Glucosamine 6-phosphate <=> alpha-D-Glucosamine 1-phosphate. alpha-D-Glucosamine 1-phosphate <=> D-Glucosamine 6-phosphate (R02060, EC 5.4.2.10). Catalysed by phosphoglucosamine mutase: JWS08_15280.
Step 3: alpha-D-Glucosamine 1-phosphate => N-Acetyl-alpha-D-glucosamine 1-phosphate. Acetyl-CoA + alpha-D-Glucosamine 1-phosphate <=> CoA + N-Acetyl-alpha-D-glucosamine 1-phosphate (R05332, EC 2.3.1.157). Catalysed by bifunctional UDP-N-acetylglucosamine pyrophosphorylase / glucosamine-1-phosphate N-acetyltransferase: glmU (JWS08_07535).
Step 4: N-Acetyl-alpha-D-glucosamine 1-phosphate => UDP-N-acetyl-alpha-D-glucosamine. UTP + N-Acetyl-alpha-D-glucosamine 1-phosphate <=> Diphosphate + UDP-N-acetyl-alpha-D-glucosamine (R00416, EC 2.7.7.23). Catalysed by bifunctional UDP-N-acetylglucosamine pyrophosphorylase / glucosamine-1-phosphate N-acetyltransferase: glmU.
Step 5: UDP-N-acetyl-alpha-D-glucosamine => UDP-N-acetyl-3-(1-carboxyvinyl)-D-glucosamine. Phosphoenolpyruvate + UDP-N-acetyl-alpha-D-glucosamine <=> UDP-N-acetyl-3-(1-carboxyvinyl)-D-glucosamine + Orthophosphate (R00660, EC 2.5.1.7). Catalysed by UDP-N-acetylglucosamine 1-carboxyvinyltransferase: murA (JWS08_05860).
Step 6: UDP-N-acetyl-3-(1-carboxyvinyl)-D-glucosamine => UDP-N-acetylmuramate. UDP-N-acetylmuramate + NAD+ <=> UDP-N-acetyl-3-(1-carboxyvinyl)-D-glucosamine + NADH + H+ (R03191, EC 1.3.1.98). Catalysed by UDP-N-acetylmuramate dehydrogenase: murB (JWS08_01100). Alternatively: UDP-N-acetylmuramate + NADP+ <=> UDP-N-acetyl-3-(1-carboxyvinyl)-D-glucosamine + NADPH + H+ (R03192, EC 1.3.1.98). Catalysed by UDP-N-acetylmuramate dehydrogenase: murB.

[Reaction sequence 2]
Step 1: alpha-D-Glucose => alpha-D-Glucose 6-phosphate. ATP + alpha-D-Glucose <=> ADP + alpha-D-Glucose 6-phosphate (R01786, EC 2.7.1.2). Catalysed by glucokinase: JWS08_21500; glucokinase: JWS08_07065.
Step 2: alpha-D-Glucose 6-phosphate <=> D-Glucose 1-phosphate. D-Glucose 1-phosphate <=> alpha-D-Glucose 6-phosphate (R00959, EC 5.4.2.2). Catalysed by phosphoglucomutase: JWS08_04955.
Step 3: D-Glucose 1-phosphate <=> UDP-glucose. UTP + D-Glucose 1-phosphate <=> Diphosphate + UDP-glucose (R00289, EC 2.7.7.9). Catalysed by UTP---glucose-1-phosphate uridylyltransferase: JWS08_06585.

[Reaction sequence 3]
Step 1: D-Fructose 6-phosphate <=> D-Mannose 6-phosphate. D-Mannose 6-phosphate <=> D-Fructose 6-phosphate (R00772, EC 5.3.1.8). Catalysed by mannose-6-phosphate isomerase: JWS08_13265.
Step 2: D-Mannose 6-phosphate <=> D-Mannose 1-phosphate (R01818, EC 5.4.2.8). Catalysed by mannose-1-phosphate guanylyltransferase / phosphomannomutase: JWS08_02675.
Step 3: D-Mannose 1-phosphate <=> GDP-mannose. GTP + D-Mannose 1-phosphate <=> Diphosphate + GDP-mannose (R00885, EC 2.7.7.13). Catalysed by mannose-1-phosphate guanylyltransferase: JWS08_00140; mannose-1-phosphate guanylyltransferase / phosphomannomutase: JWS08_02675.

[Reaction sequence 4 (genes listed for only part of it)]
Step 1: UDP-glucose => UDP-glucuronate. UDP-glucose + H2O + 2 NAD+ <=> UDP-glucuronate + 2 NADH + 2 H+ (R00286, EC 1.1.1.22). Catalysed by UDPglucose 6-dehydrogenase: JWS08_20620.
Step 2: UDP-glucuronate => UDP-D-xylose. UDP-glucuronate <=> UDP-D-xylose + CO2 (R01384, EC 4.1.1.35). Catalysed by UDP-glucuronate decarboxylase: JWS08_20625.
Step 3: UDP-D-xylose <=> UDP-L-arabinose. Reaction R01473. No gene is listed for this step.

[Further reactions]
  1,6-Anhydro-N-acetyl-beta-muramate => N-Acetylmuramic acid 6-phosphate. ATP + 1,6-Anhydro-N-acetyl-beta-muramate + H2O <=> ADP + N-Acetylmuramic acid 6-phosphate (R12755, EC 2.7.1.170). Catalysed by anhydro-N-acetylmuramic acid kinase: JWS08_08005.
  alpha-D-Galactose 1-phosphate <=> UDP-alpha-D-galactose. UDP-glucose + alpha-D-Galactose 1-phosphate <=> D-Glucose 1-phosphate + UDP-alpha-D-galactose (R00955, EC 2.7.7.12). Catalysed by UDPglucose--hexose-1-phosphate uridylyltransferase: galT (JWS08_05215).
  UDP-glucose <=> UDP-alpha-D-galactose (R00291, EC 5.1.3.2). Catalysed by UDP-glucose 4-epimerase: galE (JWS08_16355).
  UDP-N-acetyl-alpha-D-glucosamine <=> UDP-N-acetyl-D-mannosamine (R00420, EC 5.1.3.14). Catalysed by UDP-N-acetylglucosamine 2-epimerase (non-hydrolysing): wecB (JWS08_07040).
  N-Acetyl-D-mannosamine 6-phosphate <=> N-Acetyl-D-glucosamine 6-phosphate. N-Acetyl-D-glucosamine 6-phosphate <=> N-Acetyl-D-mannosamine 6-phosphate (R02087, EC 5.1.3.9). Catalysed by N-acylglucosamine-6-phosphate 2-epimerase: JWS08_10680.
  N-Acetyl-D-glucosamine 6-phosphate => D-Glucosamine 6-phosphate. N-Acetyl-D-glucosamine 6-phosphate + H2O <=> D-Glucosamine 6-phosphate + Acetate (R02059, EC 3.5.1.25). Catalysed by N-acetylglucosamine-6-phosphate deacetylase: nagA (JWS08_16690).
  N-Acetylmuramic acid 6-phosphate <=> N-Acetyl-D-glucosamine 6-phosphate. (R)-Lactate + N-Acetyl-D-glucosamine 6-phosphate <=> N-Acetylmuramic acid 6-phosphate + H2O (R08555, EC 4.2.1.126). Catalysed by N-acetylmuramic acid 6-phosphate etherase: murQ (JWS08_04600).
  alpha-D-Glucose 6-phosphate <=> beta-D-Fructose 6-phosphate (R02740, EC 5.3.1.9). Catalysed by glucose-6-phosphate isomerase: JWS08_19445.
  alpha-D-Glucose 6-phosphate <=> D-Fructose 6-phosphate (R13199, EC 5.3.1.9). Catalysed by glucose-6-phosphate isomerase: JWS08_19445.
  D-Glucose 1-phosphate <=> ADP-glucose. ATP + D-Glucose 1-phosphate <=> Diphosphate + ADP-glucose (R00948, EC 2.7.7.27). Catalysed by glucose-1-phosphate adenylyltransferase: JWS08_11910.
  D-Glucose 1-phosphate <=> CDP-glucose. CTP + D-Glucose 1-phosphate <=> Diphosphate + CDP-glucose (R00956, EC 2.7.7.33). Catalysed by glucose-1-phosphate cytidylyltransferase: rfbF (JWS08_20010).
  D-Glucose 1-phosphate => dTDP-glucose. dTTP + D-Glucose 1-phosphate <=> Diphosphate + dTDP-glucose (R02328, EC 2.7.7.24). Catalysed by glucose-1-phosphate thymidylyltransferase: JWS08_10570.
  UDP-glucose => UDP-6-sulfoquinovose. UDP-glucose + Sulfite <=> UDP-6-sulfoquinovose + H2O (R05775, EC 3.13.1.1). Catalysed by UDP-sulfoquinovose synthase: JWS08_15180.
  D-Fructose => D-Fructose 6-phosphate. ATP + D-Fructose <=> ADP + D-Fructose 6-phosphate (R00760, EC 2.7.1.4). Catalysed by fructokinase: JWS08_21595.

Name of this pathway: Amino sugar and nucleotide sugar metabolism - Phormidium sp. PBR-2020
KEGG pathway phor00520
Class: Metabolism > Glycan biosynthesis and metabolism

[Modules complete in this genome]
  UDP-Glc biosynthesis, Glc => UDP-Glc (M00549)
  UDP-GlcNAc biosynthesis, prokaryotes, Fru-6P => UDP-GlcNAc (M00909)
  UDP-MurNAc biosynthesis, Fru-6P => UDP-MurNAc (M00995)
  GDP-Man biosynthesis, Fru-6P => GDP-Man (M01000)
